Metabolic network rhea_METJA of Methanocaldococcus jannaschii (strain ATCC 43067 / DSM 2661 / JAL-1 / JCM 10045 / NBRC 100440) (Methanococcus jannaschii): one group of reactions.

- tyrosine--tRNA ligase: tRNA(Tyr) + ATP + L-tyrosine <=> diphosphate + AMP + L-Tyrosyl-tRNA(Tyr) [generic compartment 1]. Genes: MJ_RS02045
- valine--tRNA ligase: tRNA(Val) + L-valine + ATP <=> diphosphate + AMP + L-Valyl-tRNA(Val) [generic compartment 1]. Genes: valS
- isoleucine--tRNA ligase: tRNA(Ile) + L-isoleucine + ATP <=> diphosphate + AMP + L-Isoleucyl-tRNA(Ile) [generic compartment 1]. Genes: ileS
- leucine--tRNA ligase: tRNA(Leu) + L-leucine + ATP <=> diphosphate + AMP + L-Leucyl-tRNA(Leu) [generic compartment 1]. Genes: leuS
- serine--tRNA ligase: tRNA(Ser) + ATP + L-serine <=> L-seryl-tRNA(Ser) + diphosphate + AMP [generic compartment 1]. Genes: serS
- alanine--tRNA ligase: tRNA(Ala) + L-alanine + ATP <=> diphosphate + AMP + L-Alanyl-tRNA(Ala) [generic compartment 1]. Genes: alaS
- methionine--tRNA ligase: tRNA(Met) + ATP + L-methionine <=> diphosphate + AMP + L-Methionyl-tRNA (Met) [generic compartment 1]. Genes: metG
- proline--tRNA ligase: tRNA(Pro) + L-proline + ATP <=> diphosphate + AMP + L-Prolyl-tRNA(Pro) [generic compartment 1]. Genes: proS
- glycine--tRNA ligase: tRNA(Gly) + ATP + glycine <=> diphosphate + AMP + Glycyl-tRNA(Gly) [generic compartment 1]. Genes: glyS
- histidine--tRNA ligase: tRNA(His) + L-histidine + ATP <=> diphosphate + AMP + L-Histidyl-tRNA(His) [generic compartment 1]. Genes: hisS
- aspartate--tRNA(Asn) ligase: tRNA(Asx) + L-aspartate + ATP <=> L-aspartyl-tRNA(Asx) + diphosphate + AMP [generic compartment 1]. Genes: aspS
- phenylalanine--tRNA ligase: tRNA(Phe) + ATP + L-phenylalanine <=> diphosphate + AMP + L-Phenylalanyl-tRNA(Phe) [generic compartment 1]. Genes: pheS or pheT
- arginine--tRNA ligase: tRNA(Arg) + ATP + L-arginine <=> diphosphate + AMP + L-Arginyl-tRNA(Arg) [generic compartment 1]. Genes: argS
- lysine--tRNA ligase: L-lysyl-tRNA(Lys) + diphosphate + AMP <=> tRNA(Lys) + L-lysine + ATP [generic compartment 1]. Genes: lysS
- glutamate--tRNA ligase: tRNA(Glu) + ATP + L-glutamate <=> diphosphate + AMP + L-Glutamyl-tRNA(Glu) [generic compartment 1]. Genes: gltX
- tryptophan--tRNA ligase: tRNA(Trp) + L-tryptophan + ATP <=> diphosphate + AMP + L-Tryptophanyl-tRNA(Trp) [generic compartment 1]. Genes: MJ_RS07565
- threonine--tRNA ligase: tRNA(Thr) + ATP + L-threonine <=> diphosphate + AMP + L-Threonyl-tRNA(Thr) [generic compartment 1]. Genes: MJ_RS06395
- O-phosphoserine--tRNA ligase: tRNA(Cys) + O-phospho-L-serine + ATP <=> O-phospho-L-seryl-tRNA(Cys) + diphosphate + AMP [generic compartment 1]. Genes: sepS
- serine--tRNA ligase: tRNA(Sec) + ATP + L-serine <=> L-seryl-tRNA(Sec) + diphosphate + AMP [generic compartment 1]. Genes: serS

Group: Ligases: forming carbon-oxygen bonds (EC 6.1)
